Malonyl-CoA biosynthesis in Parambassis ranga

Class: Lipid metabolism. Proteins placed by automatic annotation (unreviewed entries).

Other members. Genes: acacb (A0A6P7J1S0), acaca (A0A6P7JMN9)
